A KEGG organism pathway
Organism: Sphingorhabdus sp. YGSMI21 (Prokaryotes > Bacteria > Alphaproteobacteria > Sphingorhabdus)
Projected from a reference pathway through KEGG orthologs, so not all of it need apply to this organism.

[Interactions and regulation (reference wiring, genes placed by orthology)]
* Orthophosphate is linked to CHN51_14700 [phoR] (relation type not given).
* CHN51_14700 [phoR] activates phoB by phosphorylation.
* Potassium cation activates CHN51_09055 [kdpD].
* CHN51_09055 [kdpD] activates CHN51_09050 [kdpE] by phosphorylation.
* CHN51_01995 [glnD] activates CHN51_01655 [glnB].
* CHN51_01655 [glnB] activates CHN51_14960 [glnL].
* CHN51_14960 [glnL] activates ntrC by phosphorylation.
* ntrC induces expression of glnA.
* Nitrogen is linked to CHN51_14960 [glnL] and CHN51_14970 [ntrY] (relation type not given).
* CHN51_14970 [ntrY] activates CHN51_14975 [ntrX] by phosphorylation.
* CHN51_16060 [chvG] activates CHN51_16055 [chvI] by phosphorylation.
* CHN51_04975 [divK] indirectly inhibits CHN51_17940 [cckA].
* CHN51_17940 [cckA] activates CHN51_15645 [chpT] by phosphorylation.
* CHN51_15645 [chpT] inhibits CHN51_08585 [cpdR] by phosphorylation.
* CHN51_15645 [chpT] activates CHN51_14290 [ctrA] by phosphorylation.
* Oxygen is linked to CHN51_12805 [fixL] (relation type not given).
* CHN51_12805 [fixL] activates fixJ by phosphorylation.
* CHN51_12715 [flgM] inhibits CHN51_12725 [fliA].

[Genes]
* CHN51_14700: hypothetical protein [K07636; EC 2.7.13.3]
* phoB (CHN51_14670): phosphate regulon transcriptional regulatory protein PhoB [K07657]
* CHN51_10135: alkaline phosphatase [K01113; EC 3.1.3.1]
* CHN51_13745: phosphate ABC transporter substrate-binding protein [K02040]
* CHN51_14695: phosphate ABC transporter substrate-binding protein [K02040]
* CHN51_02860: protease [K04771; EC 3.4.21.107]
* CHN51_09305: hypothetical protein [K07796]
* CHN51_19095: heavy metal RND transporter [K07796]
* CHN51_19110: hypothetical protein [K07810]
* CHN51_09300: efflux transporter periplasmic adaptor subunit [K07798]
* CHN51_19100: efflux transporter periplasmic adaptor subunit [K07798]
* CHN51_09295: CusA/CzcA family heavy metal efflux RND transporter [K07787]
* CHN51_19105: CusA/CzcA family heavy metal efflux RND transporter [K07787]
* CHN51_02310: hypothetical protein [K17247]
* CHN51_12725: hypothetical protein [K02405]
* CHN51_09055: hypothetical protein [K07646; EC 2.7.13.3]
* CHN51_09050: DNA-binding response regulator [K07667]
* CHN51_04700: heme A synthase [K02259; EC 1.17.99.9]
* CHN51_08435: chromosomal replication initiation protein DnaA [K02313]
* CHN51_16060: sensor histidine kinase [K14980; EC 2.7.13.3]
* CHN51_16055: DNA-binding response regulator [K14981]
* CHN51_12905: CoA ester lyase [K01644; EC 4.1.3.34]
* CHN51_04000: DNA-binding response regulator [K08083]
* CHN51_03475: serine hydrolase [K01467; EC 3.5.2.6]
* CHN51_05315: hypothetical protein [K07346]
* CHN51_12550: Flp family type IVb pilin [K02651]
* CHN51_12555: hypothetical protein [K02651]
* cpaB (CHN51_11805): Flp pilus assembly protein CpaB [K02279]
* CHN51_11800: secretion system protein [K02280]
* CHN51_11790: pilus assembly protein CpaE [K02282]
* CHN51_12180: flagellar protein FlaI [K02283; EC 7.4.2.8]
* CHN51_11785: pilus assembly protein TadB [K12510]
* CHN51_11780: pilus assembly protein TadC [K12511]
* CHN51_01995: [protein-PII] uridylyltransferase [K00990; EC 2.7.7.59]
* CHN51_01655: transcriptional regulator [K04751]
* CHN51_14960: hypothetical protein [K07708; EC 2.7.13.3]
* ntrC (CHN51_14965): nitrogen regulation protein NR(I) [K07712]
* glnA (CHN51_01660): type I glutamate--ammonia ligase [K01915; EC 6.3.1.2]
* CHN51_14970: PAS domain-containing sensor histidine kinase [K13598; EC 2.7.13.3]
* CHN51_14975: sigma-54-dependent Fis family transcriptional regulator [K13599]
* CHN51_05375: acetyl-CoA acetyltransferase [K00626; EC 2.3.1.9]
* CHN51_07940: hypothetical protein [K00626; EC 2.3.1.9]
* CHN51_14395: acetyl-CoA acetyltransferase [K00626; EC 2.3.1.9]
* rpoN (CHN51_04915): RNA polymerase sigma-54 factor [K03092]
* CHN51_04975: response regulator [K11443]
* CHN51_17940: hybrid sensor histidine kinase/response regulator [K13587; EC 2.7.13.3]
* CHN51_15645: histidine phosphotransferase [K13588]
* CHN51_14290: DNA-binding response regulator [K13584]
* CHN51_08585: response regulator [K13589]
* CHN51_07175: hypothetical protein [K10913]
* CHN51_08295: C4-dicarboxylate ABC transporter [K11688]
* CHN51_08300: hypothetical protein [K11689]
* CHN51_08305: C4-dicarboxylate ABC transporter permease [K11690]
* CHN51_12805: hypothetical protein [K14986; EC 2.7.13.3]
* fixJ (CHN51_12810): DNA-binding response regulator [K14987]
* CHN51_12735: hypothetical protein [K10941]
* CHN51_05980: hypothetical protein [K10914]
* CHN51_14020: hypothetical protein [K10914]
* CHN51_16680: Crp/Fnr family transcriptional regulator [K10914]
* CHN51_17100: hypothetical protein [K13816]
* CHN51_09840: glutaminase [K01425; EC 3.5.1.2]
* petA (CHN51_14830): ubiquinol-cytochrome c reductase iron-sulfur subunit [K00411; EC 7.1.1.8]
* CHN51_14835: cytochrome b [K00412]
* CHN51_14840: cytochrome c1 [K00413]
* CHN51_04050: cytochrome c family protein [K08738]
* CHN51_05425: hypothetical protein [K08738]
* CHN51_07525: hypothetical protein [K08738]
* CHN51_08945: cytochrome c family protein [K08738]
* ccoN (CHN51_12855): cytochrome-c oxidase, cbb3-type subunit I [K00404; EC 7.1.1.9]
* ccoO (CHN51_12850): cytochrome-c oxidase, cbb3-type subunit II [K00405]
* CHN51_12845: CcoQ/FixQ family Cbb3-type cytochrome c oxidase assembly chaperone [K00407]
* ccoP (CHN51_12840): cytochrome-c oxidase, cbb3-type subunit III [K00406]
* CHN51_04490: cytochrome ubiquinol oxidase subunit I [K00425; EC 7.1.1.7]
* cydB (CHN51_04495): cytochrome d ubiquinol oxidase subunit II [K00426; EC 7.1.1.7]
* CHN51_10240: hypothetical protein [K12340]
* CHN51_05935: hypothetical protein [K01991]
* CHN51_16170: polysaccharide export protein [K01991]
* CHN51_13220: phosphotyrosine protein phosphatase [K25307; EC 3.1.3.48]
* CHN51_12935: UDP-N-acetylglucosamine 2-epimerase (non-hydrolyzing) [K01791; EC 5.1.3.14]
* CHN51_12930: UDP-N-acetyl-D-mannosamine dehydrogenase [K02472; EC 1.1.1.336]
* CHN51_07360: hypothetical protein [K07165]
* CHN51_10045: iron dicitrate transport regulator FecR [K07165]
* CHN51_12715: hypothetical protein [K02398]

Name of this pathway: Two-component system - Sphingorhabdus sp. YGSMI21
KEGG pathway sphy02020
Class: Environmental Information Processing > Signal transduction
